Organism: Chlorella variabilis. Proteins placed by automatic annotation (unreviewed entries).

Member: 2-(3-amino-3-carboxypropyl)histidine synthase (EC 2.5.1.108). Genes: CHLNCDRAFT_23248 (E1ZFF3)
  L-histidyl-[translation elongation factor 2] + S-adenosyl-L-methionine = 2-[(3S)-amino-3-carboxypropyl]-L-histidyl-[translation elongation factor 2] + S-methyl-5'-thioadenosine + H(+) [RHEA:36783]
Member: diphthine methyl ester synthase (EC 2.1.1.314). Genes: CHLNCDRAFT_54649 (E1ZPY7)
  2-[(3S)-amino-3-carboxypropyl]-L-histidyl-[translation elongation factor 2] + 4 S-adenosyl-L-methionine = diphthine methyl ester-[translation elongation factor 2] + 4 S-adenosyl-L-homocysteine + 3 H(+) [RHEA:42652]
Other members. Genes: CHLNCDRAFT_139532 (E1ZQC6)

Pathway: peptidyl-diphthamide biosynthesis (protein modification) in Chlorella variabilis.
